Pentose phosphate pathway in Actinomadura rudentiformis

Class: Carbohydrate degradation. Proteins placed by automatic annotation (unreviewed entries).

Sub-pathway: D-glyceraldehyde 3-phosphate and beta-D-fructose 6-phosphate from D-ribose 5-phosphate and D-xylulose 5-phosphate (non-oxidative stage)
Step 2 of 3: transaldolase (EC 2.2.1.2). Genes: tal (F8566_13860, A0A6H9YTA4)
  D-sedoheptulose 7-phosphate + D-glyceraldehyde 3-phosphate = D-erythrose 4-phosphate + beta-D-fructose 6-phosphate [RHEA:17053]

Sub-pathway: D-ribulose 5-phosphate from D-glucose 6-phosphate (oxidative stage)
Step 1 of 3: glucose-6-phosphate dehydrogenase (NADP(+)) (EC 1.1.1.49); glucose-6-phosphate dehydrogenase [NAD(P)(+)] (EC 1.1.1.363). Genes: zwf (F8566_13840, A0A6H9Z0L2), zwf (F8566_03760, A0A6H9ZAL8)
  D-glucose 6-phosphate + NADP(+) = 6-phospho-D-glucono-1,5-lactone + NADPH + H(+) [RHEA:15841]
Step 2 of 3: 6-phosphogluconolactonase (EC 3.1.1.31). Genes: pgl (F8566_13830, A0A6H9YQL8)
  6-phospho-D-glucono-1,5-lactone + H2O = 6-phospho-D-gluconate + H(+) [RHEA:12556]
Step 3 of 3: phosphogluconate dehydrogenase (NADP(+)-dependent, decarboxylating) (EC 1.1.1.44). Genes: gndA (F8566_37055, A0A6H9YMU4)
  6-phospho-D-gluconate + NADP(+) = D-ribulose 5-phosphate + CO2 + NADPH [RHEA:10116]
